Multi-process regulation > Rop-GTPase regulatory system > RopGEF guanine nucleotide exchange factor activities
Spirodela polyrhiza, MapMan bin assignment (PLAZA 5.0)

Identifier: 27.4.3
Parent bin: Multi-process regulation > Rop-GTPase regulatory system
Child terms with annotated genes: Multi-process regulation > Rop-GTPase regulatory system > RopGEF guanine nucleotide exchange factor activities > exchange factor (PRONE) (5); Multi-process regulation > Rop-GTPase regulatory system > RopGEF guanine nucleotide exchange factor activities > exchange factor (DHR2) (1); Multi-process regulation > Rop-GTPase regulatory system > RopGEF guanine nucleotide exchange factor activities > exchange factor (SWAP70) (1)

Multi-process regulation > Rop-GTPase regulatory system > RopGEF guanine nucleotide exchange factor activities > exchange factor (PRONE) (5):
Spipo6G0038100 Spipo26G0004000 Spipo0G0107400 Spipo0G0013900 Spipo1G0073100

Multi-process regulation > Rop-GTPase regulatory system > RopGEF guanine nucleotide exchange factor activities > exchange factor (DHR2) (1):
Spipo3G0013300

Multi-process regulation > Rop-GTPase regulatory system > RopGEF guanine nucleotide exchange factor activities > exchange factor (SWAP70) (1):
Spipo5G0040700
